# Lysine biosynthesis - Streptomyces boninensis TBRC7755
KEGG pathway sbon00300
Organism: Streptomyces boninensis TBRC7755
The steps and any description are KEGG's general ones. This genome's genes are matched to them by orthology.
Only part of this genome's gene assignments is listed here.
Class: Metabolism > Amino acid metabolism

Reactions:
  (2S,4S)-4-Hydroxy-2,3,4,5-tetrahydrodipicolinate => 2,3,4,5-Tetrahydrodipicolinate. 2,3,4,5-Tetrahydrodipicolinate + NAD+ + H2O <=> (2S,4S)-4-Hydroxy-2,3,4,5-tetrahydrodipicolinate + NADH + H+ (R04198, EC 1.17.1.8). Catalysed by 4-hydroxy-tetrahydrodipicolinate reductase: dapB (ACNNMR_33035).
  (2S,4S)-4-Hydroxy-2,3,4,5-tetrahydrodipicolinate => 2,3,4,5-Tetrahydrodipicolinate. 2,3,4,5-Tetrahydrodipicolinate + NADP+ + H2O <=> (2S,4S)-4-Hydroxy-2,3,4,5-tetrahydrodipicolinate + NADPH + H+ (R04199, EC 1.17.1.8). Catalysed by 4-hydroxy-tetrahydrodipicolinate reductase: dapB.
  LL-2,6-Diaminoheptanedioate <=> meso-2,6-Diaminoheptanedioate (R02735, EC 5.1.1.7). Catalysed by diaminopimelate epimerase: dapF (ACNNMR_33300).
  2,3,4,5-Tetrahydrodipicolinate => N-Succinyl-2-L-amino-6-oxoheptanedioate. Succinyl-CoA + 2,3,4,5-Tetrahydrodipicolinate + H2O <=> CoA + N-Succinyl-2-L-amino-6-oxoheptanedioate (R04365, EC 2.3.1.117). Catalysed by 2,3,4,5-tetrahydropyridine-2,6-dicarboxylate N-succinyltransferase: dapD (ACNNMR_08680).
